Organism: Zea mays Il14H
Source: MaizeGDB_E2P2_Il14H E2P2 pathway table (computationally predicted pathway/genome database)

Reaction steps:
1. myricetin + UDP-α-D-glucose => myricetin 3-O-β-D-glucoside + UDP (EC 2.4.1.91)
   enzyme: flavonol 3-O-glucosyltransferase, encoded by Zm00028ab058480, Zm00028ab058510, Zm00028ab069150, Zm00028ab072020, Zm00028ab077910, Zm00028ab100160, Zm00028ab100960, Zm00028ab100970, Zm00028ab177760, Zm00028ab204930, Zm00028ab220730, Zm00028ab247720, Zm00028ab251920, Zm00028ab253100, Zm00028ab286450, Zm00028ab395940, Zm00028ab395990, Zm00028ab396000, Zm00028ab444740
2. myricetin 3-O-β-D-glucoside + UDP-α-D-glucose => myricetin 3-O-gentiobioside + UDP + H+ (EC 2.4.1)
   no enzyme is linked to this step in the database

Genes (19): Zm00028ab058480, Zm00028ab058510, Zm00028ab069150, Zm00028ab072020, Zm00028ab077910, Zm00028ab100160, Zm00028ab100960, Zm00028ab100970, Zm00028ab177760, Zm00028ab204930, Zm00028ab220730, Zm00028ab247720, Zm00028ab251920, Zm00028ab253100, Zm00028ab286450, Zm00028ab395940, Zm00028ab395990, Zm00028ab396000, Zm00028ab444740

The pathway described above is: myricetin gentiobioside biosynthesis

Identifier: PWY-7140
Pathway class: Flavonol Biosynthesis
Linked pathways: myricetin -> syringetin biosynthesis
Evidence in the reference record: computational

Summary (from the reference record of this pathway):
Myricetin and its glycosides belong to the subclass of flavonols, which constitute one of the largest groups within the flavonoids and stand out because of the magnitude of modifications on the flavonol core [PMID 17587669] [PMID 16137727]. Glucosylation is an important and regular modification reaction in plant metabolism. The attachment of sugar molecules enables several strategies; it is protective, stabilizing and adds properties such as solubility for transport of molecules tolerance [PMID 10973093]. Flavonols inclusive myricetin and its glucosides are wide spread in the plant kingdom (e.g. [PMID 22279376]) and have a variety of useful pharmacological properties. Myricetin prevents aggregation of amyloids which cause Alzheimer's disease [PMID 22961751] [PMID 22995388] and show antiviral, antibacterial, antiprotozoal, hypoglycemic, anticancer and diuretic activity [PMID 22279376] [PMID 22195992]. Flavonol glucosides, inclusive myricetin glucosides, are involved in flower coloration [PMID 22485167], hence playing a part in developmental processes in plants. Myricetin 3-O-glucosyltransferases [PMID 19733370] and myricetin 3-O-glucoside 1,6-glucosyltransferases [PMID 19561332] [PMID 17940060] are the enzymes catalyzing the formation of myricetin 3-O-gentiobioside via myricetin 3-O-glucoside. Although the glucosyltransferases serve a broader spectrum of flavonoids and phenolics (for example see quercetin gentiotetraside biosynthesis, kaempferol gentiobioside biosynthesis) the observed strict regiospecificity of the glucosyltransferases towards their potential substrates emphasizes a strong preference of flavonoles over other flavonoids or phenolics. The occurrence and physiological role of the various flavonol gentiobiosides remains to be shown.
